A KEGG organism pathway
Organism: Rouxiella chamberiensis (Prokaryotes > Bacteria > Enterobacteria > Rouxiella)
Derived from the reference map by orthology, which does not show that the pathway is active here.

## Interactions and regulation (reference wiring, genes placed by orthology)
* Key: -> activation, -| inhibition, => induced expression, =| repressed expression, --- binding, -+- dissociation, ..> indirect effect, -/- lost interaction, ... state change.
* the complex of O1V66_17670 [fliM] + fliG ..> the complex of motA + O1V66_17505 [motB]
* D-Ribose -> rbsB/O1V66_20560 [rbsB]/O1V66_06475 [rbsB]
* D-Galactose -> mglB
* Dipeptide -> O1V66_02085 [dppA]

## Genes
* rbsB (O1V66_17155): ribose ABC transporter substrate-binding protein RbsB [K10439]
* O1V66_20560: substrate-binding domain-containing protein [K10439]
* O1V66_06475: substrate-binding domain-containing protein [K10439]
* mglB (O1V66_11410): galactose/glucose ABC transporter substrate-binding protein MglB [K10540]
* O1V66_02085: ABC transporter substrate-binding protein [K12368]
* fliG (O1V66_17650): flagellar motor switch protein FliG [K02410]
* O1V66_17670: FliM/FliN family flagellar motor switch protein [K02416]
* motA (O1V66_17510): flagellar motor stator protein MotA [K02556]
* O1V66_17505: OmpA family protein [K02557]

The pathway described above: Bacterial chemotaxis - Rouxiella chamberiensis
KEGG pathway rcb02030
Class: Cellular Processes > Cell motility
